7,8-dihydroneopterin triphosphate biosynthesis in Acidihalobacter yilgarnensis

Class: Cofactor biosynthesis. Proteins placed by automatic annotation (unreviewed entries).

Sub-pathway: 7,8-dihydroneopterin triphosphate from GTP
Step 1 of 1: GTP cyclohydrolase I (EC 3.5.4.16). Genes: folE (BI364_08880, A0A1D8INK8), folE2 (BI364_12005, A0A1D8IQ39)
  GTP + H2O = 7,8-dihydroneopterin 3'-triphosphate + formate + H(+) [RHEA:17473]
